# Salmonella enterica subsp. houtenae NCTC7318

Carbohydrate-active enzymes of this genome, by CAZy family (locus or protein name [GenBank protein]).
Taxonomy ID: 59205
Lineage: cellular organisms; Bacteria; Pseudomonadati; Pseudomonadota; Gammaproteobacteria; Enterobacterales; Enterobacteriaceae; Salmonella; Salmonella enterica
Glycoside Hydrolases (GH) in 62 proteins; GlycosylTransferases (GT) in 43 proteins; Polysaccharide Lyases (PL) in 4 proteins; Carbohydrate Esterases (CE) in 4 proteins; Carbohydrate-Binding Modules (CBM) in 13 proteins

GH1
  NCTC7318_00778 (Bgla_1) [VEA90001.1]
  NCTC7318_01164 (Bgla_2) [VEA90706.1]
  NCTC7318_04723 (Bgla_3) [VEA97325.1]
  NCTC7318_00056 (GmuD) [VEA89024.1]
GH3
  NCTC7318_02711 (NagZ) [VEA93538.1]
  NCTC7318_01527 (BglX) [VEA91361.1]
GH4
  NCTC7318_02575 (CelF) [VEA93297.1]
  NCTC7318_04264 (MelA) [VEA96503.1]
GH8
  NCTC7318_00203 (GuN) [VEA89165.1]
GH13
  NCTC7318_01714 (AmyS) [VEA91690.1]
  NCTC7318_02325 (TreY) [VEA92820.1]
  NCTC7318_00163 (MalS) [VEA89129.1]
  NCTC7318_03959 (Trea_2) [VEA95907.1]
GH18+CBM5
  NCTC7318_03774 (Chia_2) [VEA95559.1]
GH19
  NCTC7318_01768 (fragment) [VEA91791.1]
  NCTC7318_01765 (fragment) [VEA91785.1]
  NCTC7318_02959 (fragment) [VEA94013.1]
  NCTC7318_02673 [VEA93472.1]
  NCTC7318_03489 [VEA95047.1]
GH19+CBM73
  NCTC7318_03577 (Chia_1) [VEA95200.1]
GH23
  NCTC7318_01929 (Mltd_1) [VEA92097.1]
  NCTC7318_02019 (MltE) [VEA92243.1]
  NCTC7318_00720 (MltC) [VEA89891.1]
  NCTC7318_00934 [VEA90292.1]
  NCTC7318_03808 (SlT) [VEA95622.1]
  NCTC7318_01107 (MltF) [VEA90606.1]
GH23+CBM50+CBM50
  NCTC7318_03544 (Mltd_2) [VEA95148.1]
GH24
  NCTC7318_01911 [VEA92062.1]
  NCTC7318_00216 (fragment) [VEA89177.1]
  NCTC7318_01456 [VEA91236.1]
GH31
  NCTC7318_00083 (Yici_1) [VEA89050.1]
  NCTC7318_03021 (Yici_2) [VEA94130.1]
  NCTC7318_04557 (YihQ) [VEA97038.1]
GH33
  NCTC7318_02641 (Sbov12391) [VEA93418.1]
GH37
  NCTC7318_02022 (Trea_1) [VEA92249.1]
  NCTC7318_00218 (TreF) [VEA89179.1]
GH43
  NCTC7318_03657 [VEA95354.1]
GH43+CBM91
  NCTC7318_00657 (XynB) [VEA89774.1]
GH73
  NCTC7318_02743 (FlgJ) [VEA93599.1]
  NCTC7318_00164 (BaX) [VEA89130.1]
GH77
  NCTC7318_00285 (MalQ) [VEA89244.1]
GH102
  NCTC7318_00834 (MltA) [VEA90099.1]
GH103
  NCTC7318_00978 (MltB) [VEA90381.1]
GH105
  NCTC7318_01832 (YesR) [VEA91913.1]
  NCTC7318_02045 (Yter_1) [VEA92293.1]
  NCTC7318_03886 (Yter_2) [VEA95767.1]
GH108
  NCTC7318_01795 (Sty1889) [VEA91842.1]
  NCTC7318_03776 [VEA95563.1]
GH127
  NCTC7318_00149 [VEA89115.1]
GH154
  NCTC7318_02048 [VEA92299.1]
  NCTC7318_03887 [VEA95769.1]
GH186
  NCTC7318_02776 (MdoG) [VEA93666.1]
  NCTC7318_02245 (MdoD) [VEA92668.1]
GHnc
  NCTC7318_04183 [VEA96345.1]
  NCTC7318_00038 [VEA89007.1]
  NCTC7318_04196 (Pilt_2) [VEA96371.1]
  NCTC7318_02721 (YceG) [VEA93559.1]
GT1
  NCTC7318_01034 [VEA90481.1]
GT2
  NCTC7318_01577 (SpsA) [VEA91453.1]
  NCTC7318_00201 (BscA) [VEA89163.1]
  NCTC7318_02775 (MdoH) [VEA93664.1]
  NCTC7318_01406 (PmrF) [VEA91146.1]
  NCTC7318_00125 (Yibd_1) [VEA89091.1]
  NCTC7318_01607 (Yibd_3) [VEA91512.1]
  NCTC7318_01606 (Yibd_2) [VEA91510.1]
  NCTC7318_01581 (WcaE) [VEA91462.1]
GT4
  NCTC7318_02837 (RfaK) [VEA93780.1]
  NCTC7318_01586 (WcaI) [VEA91472.1]
  NCTC7318_01592 (PimB) [VEA91484.1]
  NCTC7318_00110 (RfaG) [VEA89077.1]
  NCTC7318_01579 (WcaC) [VEA91458.1]
  NCTC7318_01597 (CotsA) (fragment) [VEA91492.1]
  NCTC7318_00113 (TagE) [VEA89080.1]
GT5
  NCTC7318_00277 (GlgA) [VEA89236.1]
GT8
  NCTC7318_00115 (WaaJ) [VEA89082.1]
  NCTC7318_00114 (WaaI) [VEA89081.1]
GT9
  NCTC7318_00119 (WaaC) [VEA89086.1]
  NCTC7318_00109 (RfaQ) [VEA89076.1]
  NCTC7318_00120 (WaaF) [VEA89087.1]
GT11
  NCTC7318_01603 [VEA91504.1]
GT19
  NCTC7318_03581 (LpxB) [VEA95209.1]
GT20
  NCTC7318_01815 (OtsA) [VEA91879.1]
GT26
  NCTC7318_04644 (RffM) [VEA97183.1]
GT28
  NCTC7318_03681 (MurG) [VEA95401.1]
GT30
  NCTC7318_00108 (WaaA) [VEA89075.1]
GT35
  NCTC7318_00278 (GlgP) [VEA89237.1]
  NCTC7318_00284 (MalP) [VEA89243.1]
GT51
  NCTC7318_00305 (MrcA) [VEA89264.1]
  NCTC7318_01144 (PbpC) [VEA90667.1]
  NCTC7318_03615 (MrcB) [VEA95275.1]
  NCTC7318_00464 (MtgA) [VEA89443.1]
GT52
  NCTC7318_00112 [VEA89079.1]
GT56
  NCTC7318_04646 (WecF) [VEA97186.1]
GT73
  NCTC7318_00117 (WaaZ) [VEA89084.1]
GT83
  NCTC7318_01403 (ArnT) [VEA91140.1]
GT119
  NCTC7318_03682 (FtsW) [VEA95403.1]
  NCTC7318_03196 (RodA) [VEA94452.1]
GT120
  NCTC7318_04645 (RffT) [VEA97184.1]
GT121
  NCTC7318_00118 (WaaL) [VEA89085.1]
GTnc
  NCTC7318_04397 [VEA96746.1]
PL8
  NCTC7318_03889 [VEA95773.1]
  NCTC7318_03274 [VEA94602.1]
PL17
  NCTC7318_00006 (fragment) [VEA88976.1]
PL38
  NCTC7318_00007 [VEA88977.1]
CE8
  NCTC7318_03071 (YbhC) [VEA94230.1]
CE9
  NCTC7318_00530 (Naga_1) [VEA89565.1]
  NCTC7318_03166 (Naga_2) [VEA94407.1]
CE11
  NCTC7318_03675 (LpxC) [VEA95389.1]
CBM34+GH13
  NCTC7318_03407 (Sbov03531) [VEA94869.1]
CBM48+GH13
  NCTC7318_00274 (GlgB) [VEA89233.1]
  NCTC7318_02326 (Glgx_2) [VEA92822.1]
  NCTC7318_02324 (Sbov15671) [VEA92818.1]
  NCTC7318_00275 (Glgx_1) [VEA89234.1]
CBM50
  NCTC7318_01013 (YgaU) [VEA90439.1]
  NCTC7318_00894 (NlpD) [VEA90213.1]
  NCTC7318_00792 (Sbov30881) [VEA90026.1]
  NCTC7318_01859 (LytM) [VEA91965.1]